A KEGG organism pathway
Organism: Chryseobacterium nepalense (Prokaryotes > Bacteria > Bacteroidota > Chryseobacterium)
The steps and any description are KEGG's general ones. This genome's genes are matched to them by orthology.

Reactions
- L-Glutamate => gamma-L-Glutamyl-L-cysteine. ATP + L-Glutamate + L-Cysteine <=> ADP + Orthophosphate + gamma-L-Glutamyl-L-cysteine (R00894, EC 6.3.2.2). Catalysed by glutamate---cysteine ligase / carboxylate-amine ligase: M0D58_03760.
- Glutathione => Glutathione disulfide. Hydrogen peroxide + 2 Glutathione <=> Glutathione disulfide + 2 H2O (R00274, EC 1.11.1.9). Catalysed by glutathione peroxidase: M0D58_03305.
- Glutathione => Cys-Gly + L-Glutamate. Glutathione + H2O <=> Cys-Gly + L-Glutamate (R00494, EC 3.4.19.13). Catalysed by gamma-glutamyltranspeptidase / glutathione hydrolase: ggt (M0D58_17925).
- Cys-Gly => Glycine + L-Cysteine. Cys-Gly + H2O <=> L-Cysteine + Glycine (R00899, EC 3.4.11.1, 3.4.11.2, 3.4.13.-). Catalysed by leucyl aminopeptidase: M0D58_03740; aminopeptidase N: M0D58_16110; dipeptidase D: M0D58_07055.
- Glutathione + L-Amino acid => (5-L-Glutamyl)-L-amino acid + Cys-Gly. Glutathione + L-Amino acid <=> Cys-Gly + (5-L-Glutamyl)-L-amino acid (R01262, EC 2.3.2.2). Catalysed by gamma-glutamyltranspeptidase / glutathione hydrolase: ggt.
- R-S-Glutathione => R-S-Cysteinylglycine + L-Glutamate. R-S-Glutathione + H2O <=> R-S-Cysteinylglycine + L-Glutamate (R03916, EC 2.3.2.2). Catalysed by gamma-glutamyltranspeptidase / glutathione hydrolase: ggt.
- R-S-Cysteinylglycine => S-Substituted L-cysteine + Glycine. R-S-Cysteinylglycine + H2O <=> S-Substituted L-cysteine + Glycine (R04951, EC 3.4.11.1, 3.4.11.2, 3.4.13.-). Catalysed by leucyl aminopeptidase: M0D58_03740; aminopeptidase N: M0D58_16110; dipeptidase D: M0D58_07055.
- NADP+ => NADPH. Isocitrate + NADP+ <=> 2-Oxoglutarate + CO2 + NADPH + H+ (R00267, EC 1.1.1.42). Catalysed by isocitrate dehydrogenase: M0D58_05440, M0D58_17660.
- NADP+ => NADPH. 6-Phospho-D-gluconate + NADP+ <=> D-Ribulose 5-phosphate + CO2 + NADPH + H+ (R01528, EC 1.1.1.44). Catalysed by 6-phosphogluconate dehydrogenase: gndA (M0D58_01115).
- NADP+ => NADPH. beta-D-Glucose 6-phosphate + NADP+ <=> D-Glucono-1,5-lactone 6-phosphate + NADPH + H+ (R02736, EC 1.1.1.363, 1.1.1.49). Catalysed by glucose-6-phosphate 1-dehydrogenase: zwf (M0D58_01120).
- Putrescine => Spermidine. S-Adenosylmethioninamine + Putrescine <=> 5'-Methylthioadenosine + Spermidine (R01920, EC 2.5.1.16). Catalysed by spermidine synthase: M0D58_13375.
- Cadaverine => Aminopropylcadaverine. S-Adenosylmethioninamine + Cadaverine <=> 5'-Methylthioadenosine + Aminopropylcadaverine (R08359, EC 2.5.1.16). Catalysed by spermidine synthase: M0D58_13375.

Name of this pathway: Glutathione metabolism - Chryseobacterium nepalense
KEGG pathway cnp00480
Class: Metabolism > Metabolism of other amino acids
